Organism: Syncephalastrum racemosum. Proteins placed by automatic annotation (unreviewed entries).

Sub-pathway: L-histidine from 5-phospho-alpha-D-ribose 1-diphosphate
Step 1 of 9: ATP phosphoribosyltransferase (EC 2.4.2.17). Genes: BCR43DRAFT_455621 (A0A1X2HJB6)
  1-(5-phospho-beta-D-ribosyl)-ATP + diphosphate = 5-phospho-alpha-D-ribose 1-diphosphate + ATP [RHEA:18473]
Step 3 of 9: phosphoribosyl-AMP cyclohydrolase (EC 3.5.4.19); phosphoribosyl-ATP diphosphatase (EC 3.6.1.31); histidinol dehydrogenase (EC 1.1.1.23). Genes: BCR43DRAFT_468383 (A0A1X2HLU8)
  1-(5-phospho-beta-D-ribosyl)-5'-AMP + H2O = 1-(5-phospho-beta-D-ribosyl)-5-[(5-phospho-beta-D-ribosylamino)methylideneamino]imidazole-4-carboxamide [RHEA:20049]
  1-(5-phospho-beta-D-ribosyl)-ATP + H2O = 1-(5-phospho-beta-D-ribosyl)-5'-AMP + diphosphate + H(+) [RHEA:22828]
  L-histidinol + 2 NAD(+) + H2O = L-histidine + 2 NADH + 3 H(+) [RHEA:20641]
Step 4 of 9: 1-(5-phosphoribosyl)-5-[(5-phosphoribosylamino)methylideneamino]imidazole-4-carboxamide isomerase (EC 5.3.1.16). Genes: BCR43DRAFT_484483 (A0A1X2HM42)
  1-(5-phospho-beta-D-ribosyl)-5-[(5-phospho-beta-D-ribosylamino)methylideneamino]imidazole-4-carboxamide = 5-[(5-phospho-1-deoxy-D-ribulos-1-ylimino)methylamino]-1-(5-phospho-beta-D-ribosyl)imidazole-4-carboxamide [RHEA:15469]
Step 5 of 9: imidazole glycerol-phosphate synthase (EC 4.3.2.10); glutaminase (EC 3.5.1.2). Genes: BCR43DRAFT_499439 (A0A1X2H1K1)
  5-[(5-phospho-1-deoxy-D-ribulos-1-ylimino)methylamino]-1-(5-phospho-beta-D-ribosyl)imidazole-4-carboxamide + L-glutamine = D-erythro-1-(imidazol-4-yl)glycerol 3-phosphate + 5-amino-1-(5-phospho-beta-D-ribosyl)imidazole-4-carboxamide + L-glutamate + H(+) [RHEA:24793]
  L-glutamine + H2O = L-glutamate + NH4(+) [RHEA:15889]
Step 6 of 9: imidazoleglycerol-phosphate dehydratase (EC 4.2.1.19). Genes: BCR43DRAFT_477667 (A0A1X2H7Z0)
  D-erythro-1-(imidazol-4-yl)glycerol 3-phosphate = 3-(imidazol-4-yl)-2-oxopropyl phosphate + H2O [RHEA:11040]
Step 8 of 9: histidinol-phosphatase (EC 3.1.3.15). Genes: BCR43DRAFT_566203 (A0A1X2H259)
  L-histidinol phosphate + H2O = L-histidinol + phosphate [RHEA:14465]

Pathway: L-histidine biosynthesis (amino-acid biosynthesis) in Syncephalastrum racemosum.
